L-proline biosynthesis in Pseudidiomarina piscicola

Class: Amino-acid biosynthesis. Proteins placed by automatic annotation (unreviewed entries).

Sub-pathway: L-glutamate 5-semialdehyde from L-glutamate
Step 1 of 2: glutamate 5-kinase (EC 2.7.2.11). Genes: proB (PSI9734_02277, A0A6S6WQ16)
  L-glutamate + ATP = L-glutamyl 5-phosphate + ADP [RHEA:14877]
Step 2 of 2: glutamate-5-semialdehyde dehydrogenase (EC 1.2.1.41). Genes: proA (PSI9734_02276, A0A6S6WQW3)
  L-glutamate 5-semialdehyde + phosphate + NADP(+) = L-glutamyl 5-phosphate + NADPH + H(+) [RHEA:19541]

Sub-pathway: L-proline from L-glutamate 5-semialdehyde
Step 1 of 1: pyrroline-5-carboxylate reductase (EC 1.5.1.2). Genes: proC (PSI9734_02287, A0A6S6WQ26)
  L-proline + NADP(+) = (S)-1-pyrroline-5-carboxylate + NADPH + 2 H(+) [RHEA:14109]
  L-proline + NAD(+) = (S)-1-pyrroline-5-carboxylate + NADH + 2 H(+) [RHEA:14105]
